Nitrate reduction (assimilation) in Fusarium verticillioides 7600

Class: Nitrogen metabolism. Proteins placed by automatic annotation (unreviewed entries).

Member: nitrite reductase [NAD(P)H] (EC 1.7.1.4); nitrite reductase (NADH) (EC 1.7.1.15). Genes: FVEG_02069 (W7LUE1)
  NH4(+) + 3 NAD(+) + 2 H2O = nitrite + 3 NADH + 5 H(+) [RHEA:24628]
  NH4(+) + 3 NADP(+) + 2 H2O = nitrite + 3 NADPH + 5 H(+) [RHEA:24632]
